MapMan bin: Phytohormone action > brassinosteroid > conjugation and degradation > steroid sulphotransferase
Species: Gossypium hirsutum
Database: MapMan bin assignment (PLAZA 5.0)
Identifier: 11.3.3.1
Parent bin: Phytohormone action > brassinosteroid > conjugation and degradation

Genes assigned to this bin (1):
- Gohir.D13G085100
